# Protein homeostasis > ubiquitin-proteasome system > ubiquitin-fold protein conjugation > Cullin-based ubiquitylation complexes > CUL3-BTB E3 ubiquitin ligase complexes > BTB/POZ substrate adaptor activities > substrate adaptor (SETH6)

Organism: Sequoiadendron giganteum
Source: MapMan bin assignment (PLAZA 5.0)

Genes assigned to this bin (2):
- SEGI_29196
- SEGI_37591

Identifier: 19.2.2.8.2.2.11
Parent bin: Protein homeostasis > ubiquitin-proteasome system > ubiquitin-fold protein conjugation > Cullin-based ubiquitylation complexes > CUL3-BTB E3 ubiquitin ligase complexes > BTB/POZ substrate adaptor activities
